Organism: Arabidopsis lyrata
Source: PlantRegMap (part 2 of 2)
Method: promoter scan with the factor's binding motif, no further support

Genes with the motif in their promoter, continued:
925545, 494160, 938584, 494813, 488445, 933337, 919783, 932576, 933474, 952467, 481705, 487029, 493579, 901318, 921808, 487253, 481550, 480306, 908648, 492995, 932578, 311762, 940624, 322718, 471476,
485090, 922759, 935788, 331419, 495246, 942261, 920637, 944626, 935674, 496428, 475917, 324777, 893008, 898573, 896915, 483793, 922501, 927355, 325171, 478475, 496509, 476404, 481583, 478949, 914843,
939182, 471603, 894498, 496494, 481245, 486951, 495590, 924191, 488108, 935536, 947329, 912129, 473481, 930898, 345321, 900997, 471307, 938385, 347854, 482146, 934284, 950803, 337131, 334636, 483829,
487529, 472100, 901971, 935058, 496478, 897825, 493732, 357730, 941587, 315840, 934828, 493778, 488040, 476749, 891239, 495519, 475994, 483999, 489031, 906260, 490873, 355122, 495414, 912046, 486994,
906168, 326467, 485312, 488581, 492293, 313461, 944958, 948854, 952497, 479964, 341215, 950048, 888940, 487523, 943210, 900122, 496442, 487214, 476843, 936863, 497403, 893389, 933400, 478777, 896745,
936802, 919723, 947302, 489138, 482672, 928460, 905044, 919813, 890784, 950185, 917356, 917033, 948213, 314711, 312221, 935883, 331617, 903247, 944901, 477973, 479561, 901671, 478254, 951176, 916649,
487885, 919325, 484459, 332324, 481183, 491582, 350399, 898182, 889700, 922573, 359673, 939617, 473785, 489969, 490643, 475503, 931620, 332244, 486647, 489503, 484344, 916227, 920650, 481650, 480310,
941427, 317378, 475814, 927772, 944044, 474280, 920743, 476265, 311624, 318761, 920678, 493625, 924375, 945144, 479754, 334706, 899837, 479523, 486894, 940846, 934878, 894058, 495140, 473052, 928310,
925254, 914884, 487252, 933581, 952245, 928256, 914084, 349389, 916257, 474535, 489983, 350417, 908513, 921075, 350051, 492951, 496813, 928040, 492421, 483202, 919122, 332445, 486746, 923494, 939348,
475185, 920110, 349229, 477571, 477850, 925630, 486872, 473050, 905062, 952029, 484442, 888283, 485550, 493891, 474095, 472249, 922952, 479940, 887642, 474659, 482922, 495103, 489218, 485210, 951896,
919100, 906425, 897660, 937127, 314359, 495040, 316895, 924105, 940462, 473390, 919288, 938826, 483964, 495747, 920975, 325028, 945175, 951304, 336601, 496743, 920124, 938748, 355245, 929561, 492287,
943269, 889287, 479762, 494588, 492214, 937398, 489971, 496241, 480978, 938645, 937006, 945353, 945283, 472313, 486503, 490641, 472492, 496159, 915018, 477731, 491087, 941884, 946213, 496995, 930400,
488782, 484067, 474606, 945942, 472559, 356912, 317308, 354800, 322437, 472079, 479794, 476670, 314056, 493675, 900061, 495163, 496255, 489029, 925685, 952299, 924411, 323305, 899717, 477358, 326953,
471625, 495793, 913983, 888546, 891256, 950418, 919623, 945315, 924358, 484802, 490777, 473876, 925374, 922779, 474123, 485066, 324760, 920561, 950164, 910676, 487938, 933823, 487095, 936785, 491754,
495073, 951892, 941994, 477717, 932616, 952398, 346068, 491257, 941324, 476825, 936564, 320761, 359372, 475048, 917622, 492861, 325356, 489694, 312649, 951789, 326514, 496633, 914132, 328660, 483781,
941893, 901143, 325471, 916924, 495218, 951495, 475731, 899966, 476282, 937371, 494402, 332796, 491767, 313015, 891234, 896391, 944223, 904095, 938467, 481708, 471368, 921197, 311464, 915023, 488545,
481835, 929286, 927599, 939890, 478554, 916789, 918815, 899869, 917925, 908458, 478682, 351105, 913041, 480348, 495258, 937109, 483040, 470069, 941333, 490329, 495472, 931357, 895902, 483806, 890146,
949514, 928085, 913522, 485414, 486976, 943987, 323393, 328104, 470268, 314259, 920497, 927290, 950012, 493913, 493397, 479131, 940923, 491252, 893724, 900887, 324045, 491017, 486683, 488114, 316118,
476564, 473558, 487575, 949039, 933278, 489215, 905912, 479587, 889064, 478976, 942744, 934965, 945395, 922628, 354918, 920897, 481620, 920466, 474949, 496849, 475298, 495700, 895679, 937299, 947103,
485480, 355089, 950660, 476497, 916102, 930651, 348185, 921335, 488030, 481311, 488838, 485957, 945414, 489045, 492523, 920894, 489944, 471521, 490301, 472436, 940460, 473263, 485228, 478046, 331222,
486896, 491533, 490214, 472131, 913205, 473255, 315325, 483513, 327211, 930448, 949937, 950010, 474984, 887823, 477824, 495010, 930144, 911913, 924826, 480631, 472720, 929800, 493316, 944013, 944997,
484243, 470065, 484521, 480452, 353533, 483110, 495994, 328437, 353299, 906065, 491921, 951248, 919778, 330954, 919563, 489654, 952060, 355259, 485972, 479592, 495536, 496650, 479487, 924676, 925809,
921289, 924208, 943604, 927384, 925518, 907524, 492327, 315683, 494414, 942968, 478696, 473588, 926580, 494236, 484189, 935393, 943625, 486080, 495706, 496786, 489775, 493002, 926656, 493016, 477400,
477758, 916965, 477208, 923888, 486129, 492977, 950295, 924185, 317692, 929072, 897167, 946668, 905917, 943413, 335856, 484658, 887835, 897428, 313693, 927674, 476830, 497339, 484790, 495395, 473046,
903774, 479227, 352250, 477260, 492959, 359679, 336372, 339216, 328473, 947222, 894413, 938548, 485477, 314159, 490616, 943180, 915561, 944465, 318756, 495787, 917426, 927078, 470535, 944023, 482166,
480047, 488173, 907775, 909668, 950645, 488353, 474948, 482251, 471367, 914899, 338589, 487870, 927712, 479194, 484965, 485245, 943128, 474990, 492684, 472062, 490499, 946030, 901370, 323672, 934420,
889083, 339498, 483623, 943146, 487033, 897270, 342053, 493997, 314235, 324761, 315295, 919880, 907291, 479633, 926205, 887530, 472704, 494260, 893682, 927973, 481068, 926606, 952051, 480394, 485852,
915959, 481671, 494455, 895126, 951452, 920831, 486043, 930814, 931480, 930066, 486733, 324546, 941090, 470503, 474862, 905870, 330642, 915275, 491032, 475524, 927514, 482819, 926722, 937007, 484079,
338905, 938328, 487858, 348567, 931113, 488510, 488423, 487385, 924765, 474223, 312521, 952388, 944951, 476602, 482801, 944637, 475057, 923309, 930559, 936799, 936220, 947053, 471734, 951624, 949869,
489841, 935938, 494030, 496499, 485952, 481483, 492304, 484849, 496915, 483788, 486150, 494387, 335550, 923621, 491908, 911072, 925216, 925161, 496421, 478309, 470241, 927413, 922918, 493620, 926487,
949390, 343837, 909043, 928932, 488202, 905835, 474488, 334161, 333558, 924982, 930474, 898832, 470505, 321185, 924303, 479316, 495101, 931312, 490864, 923746, 934282, 491939, 909652, 476003, 320322,
942295, 943524, 477922, 931280, 909596, 482133, 478702, 486595, 935879, 482096, 485599, 473805, 311236, 941131, 484204, 496708, 948169, 926144, 332040, 336147, 488578, 925328, 915958, 487781, 488005,
927000, 492226, 911263, 951089, 470889, 319808, 491099, 330263, 944781, 470934, 940963, 475845, 491684, 937611, 471515, 478180, 942709, 482859, 887679, 478567, 890292, 921327, 494175, 475700, 318465,
932623, 347303, 326734, 931060, 472504, 327641, 494250, 482159, 495894, 489014, 476898, 496448, 921093, 470629, 483096, 929511, 487890, 952138, 933179, 490506, 476853, 938089, 937642, 892266, 474066,
929135, 492908, 922044, 935358, 947287, 949546, 931758, 487115, 495531, 946301, 929024, 353746, 475105, 488774, 949587, 357124, 924815, 887343, 487121, 907248, 938546, 933859, 355191, 896815, 478675,
327841, 470998, 477494, 909029, 483986, 933488, 483257, 474883, 889574, 483760, 912019, 919431, 325890, 470595, 945321, 944134, 927295, 496240, 939100, 475177, 490498, 928539, 952419, 917064, 494773,
929853, 353481, 473445, 925267, 898671, 933334, 482558, 493655, 346342, 478556, 331477, 926796, 478834, 487377, 900866, 482434, 939799, 938238, 935944, 479052, 495912, 907025, 340534, 316029, 323856,
921186, 471168, 487863, 947831, 921868, 477119, 925655, 481147, 900450, 938756, 333105, 473796, 908083, 487412, 477272, 930800, 891006, 493427, 944084, 894395, 939991, 495004, 892230, 921345, 478640,
946921, 476134, 494976, 900393, 904826, 472926, 908566, 494532, 474213, 474482, 890951, 925197, 949855, 926261, 938151, 476620, 916217, 492166, 313754, 316514, 913773, 928617, 494224, 480018, 936692,
896802, 894950, 482681, 914277, 474075, 351609, 471147, 491073, 891733, 352812, 474453, 912049, 896262, 922269, 490855, 485696, 929731, 485038, 485350, 920353, 923183, 487393, 475958, 929736, 472346,
482682, 938281, 941373, 492082, 471072, 929797, 887336, 327073, 471893, 930940, 932069, 943031, 490253, 472493, 471852, 932849, 948912, 922520, 941117, 952086, 323700, 495401, 486853, 897667, 926218,
491085, 470383, 478791, 352097, 346838, 920735, 487601, 482439, 476734, 487754, 322382, 482270, 479545, 940809, 891804, 480392, 478636, 943255, 483767, 933719, 951876, 485283, 494910, 333262, 470353,
484196, 472619, 491944, 943417, 479910, 932743, 891335, 929222, 898078, 496832, 477606, 338058, 476233, 485209, 495287, 475966, 949887, 487198, 898422, 497332, 485526, 496879, 931890, 487444, 479712,
476207, 473639, 939328, 473471, 941046, 489201, 893964, 935030, 927169, 896989, 491387, 887669, 495755, 935970, 946021, 479268, 926612, 471931, 476096, 476611, 356287, 930141, 496469, 935977, 939269,
938101, 931204, 900581, 328561, 497005, 924446, 357611, 491071, 473869, 930945, 482020, 495797, 485298, 490251, 949896, 359762, 495816, 911906, 479772, 947721, 324226, 474053, 492909, 952533, 926836,
932619, 943901, 356687, 943982, 476847, 484425, 487124, 481346, 903697, 928702, 937559, 486736, 481325, 894519, 340386, 488829, 359609, 324798, 487176, 908303, 921902, 915048, 347221, 475522, 938703,
897524, 492720, 483721, 948513, 495650, 470920, 951350, 907761, 486885, 940094, 481526, 927788, 918002, 490606, 314380, 485045, 491116, 929066, 342703, 943349, 477407, 333455, 889830, 942856, 470187,
476596, 481069, 920705, 486871, 317234, 918055, 939260, 474846, 912055, 900263, 924197, 312981, 330295, 478948, 492552, 910584, 935611, 314297, 323549, 910364, 907312, 486913, 494461, 494323, 932042,
893977, 359005, 916353, 486649, 493293, 317949, 489762, 329320, 480549, 933459, 937058, 497304, 908040, 316331, 944104, 490285, 328609, 949142, 495939, 472822, 472896, 471743, 479016, 471257, 349974,
929584, 475419, 333551, 943703, 488831, 490280, 921939, 949040, 945231, 476604, 937476, 927187, 344912, 483274, 487975, 893515, 314911, 479149, 490844, 346572, 493252, 482953, 893764, 487900, 944820,
475583, 496029, 495289, 904581, 494209, 483607, 489530, 474062, 896757, 939822, 342776, 922041, 478905, 944105, 929199, 924157, 470332, 927966, 497212, 490608, 890053, 934192, 489772, 483405, 483142,
479130, 930349, 489952, 493283, 488208, 933420, 476492, 480606, 327803, 471213, 933956, 478579, 487861, 921086, 915586, 472150, 336905, 904555, 924268, 486208, 939070, 320719, 471712, 933576, 930461,
353664, 938255, 933190, 472066, 336460, 480375, 492216, 924200, 489290, 928873, 911499, 337565, 496585, 482282, 477938, 940114, 350906, 471080, 470616, 325159, 484947, 350885, 481952, 351234, 470726,
939283, 474313, 320178, 350459, 894148, 895617, 484066, 479607, 490829, 476418, 941274, 479029, 887626, 481796, 488248, 940804, 939208, 914618, 485287, 925997, 486115, 477605, 942294, 484303, 492113,
493638, 481718, 926734, 327645, 925372, 481265, 483182, 923832, 486038, 897457, 497437, 906179, 489990, 487432, 477926, 485166, 488387, 323036, 949430, 911073, 497000, 906345, 473458, 932614, 945791,
477575, 487306, 349540, 930475, 470787, 911973, 486620, 497408, 486604, 923815, 492927, 900119, 889219, 949089, 940877, 482665, 887505, 952125, 925664, 323319, 950506, 472801, 932460, 334813, 897462,
323917, 890302, 494777, 478095, 930270, 904517, 945396, 909505, 905694, 492240, 470059, 323380, 487455, 483748, 905059, 320712, 952238, 942208, 482892, 484959, 474074, 471916, 481700, 487178, 915601,
935633, 325389, 482070, 494623, 488076, 487128, 890521, 477103, 477768, 896918, 937275, 476783, 910743, 946123, 473038, 354582, 496620, 941682, 944135, 491917, 930420, 471354, 359035, 888284, 930165,
312053, 931326, 940104, 949484, 944501, 342350, 888014, 358775, 338904, 938134, 483915, 478844, 491882, 483192, 915796, 907559, 477121, 476225, 934403, 358097, 936569, 477892, 354749, 903199, 321384,
490118, 946585, 934600, 485402, 915583, 891374, 900288, 899665, 344960, 933887, 490463, 487804, 925040, 932559, 952332, 887883, 357356, 497464, 933511, 329405, 893998, 495608, 941021, 341221, 928482,
915450, 927433, 952212, 494760, 490470, 486561, 488524, 493978, 891137, 908890, 922988, 471533, 470146, 332886, 477467, 343760, 913393, 337736, 919640, 898924, 490232, 899936, 479514, 494889, 901241,
485968, 473986, 948914, 491618, 473845, 485279, 900081, 933211, 485427, 938156, 471472, 946237, 927817, 481487, 478704, 486504, 330893, 481190, 333689, 490460, 353556, 935675, 476102, 480676, 907872,
926122, 478272, 325169, 497001, 482480, 483146, 950670, 924936, 479738, 472993, 928390, 340623, 895088, 322004, 316160, 897620, 334149, 887755, 937186, 949355, 936555, 891050, 947867, 487179, 493921,
474353, 358466, 939011, 949208, 952044, 900732, 898300, 476038, 940686, 925268, 936263, 941601, 348453, 482332, 473526, 488437, 913771, 919353, 948180, 485419, 491433, 325224, 487466, 952512, 941987,
950270, 931283, 487487, 890115, 937625, 934611, 495771, 479358, 946393, 479521, 314765, 918053, 925189, 907675, 318995, 338432, 473664, 495374, 489418, 484554, 929911, 480687, 926490, 348178, 489034,
491662, 482541, 899647, 480825, 478892, 484511, 488151, 491819, 892225, 951497, 324032, 905007, 907926, 927901, 494274, 485698, 476622, 936729, 948071, 476984, 476820, 894669, 905424, 317848, 490898,
479218, 320374, 481263, 486837, 898756, 951254, 482660, 486886, 943229, 479285, 355897, 922926, 475841, 935973, 931273, 926002, 475635, 915714, 898237, 952678, 482404, 343134, 470101, 474010, 949996,
484981, 943663, 311764, 481270, 921188, 481212, 479725, 929605, 920607, 480428, 493093, 490944, 938710, 946346, 918707, 485608, 336753, 323836, 470518, 934889, 487239, 923649, 918727, 496103, 897957,
927902, 477178, 890936, 329411, 484143, 902555, 477457, 320045, 889613, 913761, 893541, 356632, 948472, 492639, 933662, 470949, 933732, 887568, 473673, 491005, 915037, 908066, 314188, 312706, 341831,
476442, 929143, 949804, 472101, 933270, 914841, 486166, 919589, 489370, 952594, 940604, 331322, 941591, 895646, 487149, 481782, 934902, 951411, 321364, 945589, 938922, 947850, 928139, 946320, 902239,
937014, 938310, 355987, 895377, 479711, 490624, 938140, 485232, 950049, 477894, 487773, 334551, 926219, 493945, 317880, 482248, 486012, 893755, 482789, 477525, 487067, 891510, 346340, 345050, 359670,
472890, 490119, 904298, 321463, 483695, 496089, 357912, 332437, 943282, 350640, 482042, 490909, 950055, 920182, 931117, 341309, 321600, 947031, 934693, 931769, 476245, 482950, 346029, 951543, 326229,
941827, 471799, 928595, 910280, 933776, 946414, 347167, 908287, 321053, 922446, 495564, 472688, 939618, 342640, 952468, 354188, 923889, 320430, 480743, 909302, 929144, 359413, 476326, 941423, 487209,
485129, 475800, 913921, 939927, 477133, 949776, 494670, 939849, 494865, 328661, 951127, 470668, 477022, 493487, 926428, 890843, 922385, 352841, 923304, 918702, 488440, 486518, 943871, 944201, 489126,
935559, 355584, 928023, 481108, 914608, 477377, 476401, 924694, 492161, 489376, 932970, 477795, 951091, 930488, 905795, 494188, 487696, 471407, 488958, 332020, 489063, 936480, 486928, 340564, 890655,
904746, 483187, 484397, 491267, 335100, 928609, 926258, 323966, 936986, 472526, 490623, 899139, 918357, 317881, 472112, 331481, 490923, 491431, 473452, 903326, 487043, 906973, 475990, 934712, 950989,
484808, 931279, 487947, 478642, 493905, 946011, 892159, 337039, 496397, 942435, 925806, 481592, 481998, 490872, 492529, 934322, 331018, 480238, 486202, 896332, 477986, 316675, 479123, 928493, 489425,
948432, 927592, 932949, 492372, 488058, 496088, 494311, 479232, 478301, 946342, 942781, 927762, 471361, 926871, 898661, 951689, 896698, 944002, 927161, 487281, 920732, 472010, 935440, 943447, 477898,
489512, 339154, 355506, 482373, 950092, 493585, 483241, 493888, 930168, 939636, 491464, 489005, 346044, 932497

Regulon: 921948 targets
